Fructose and mannose metabolism - Chryseobacterium oryzae
KEGG pathway corz00051
Organism: Chryseobacterium oryzae (Prokaryotes > Bacteria > Bacteroidota > Chryseobacterium)
Derived from the reference map by orthology, which does not show that the pathway is active here.
Class: Metabolism > Carbohydrate metabolism

GDP-Man biosynthesis, Fru-6P => GDP-Man (module M01000, complete in this genome):
(1) D-Fructose 6-phosphate <=> D-Mannose 6-phosphate. D-Mannose 6-phosphate <=> D-Fructose 6-phosphate (R00772, EC 5.3.1.8). Catalysed by mannose-6-phosphate isomerase: MTP08_09095.
(2) D-Mannose 6-phosphate <=> D-Mannose 1-phosphate (R01818, EC 5.4.2.8). Catalysed by phosphomannomutase: glmM (MTP08_13975).
(3) D-Mannose 1-phosphate => GDP-mannose. GTP + D-Mannose 1-phosphate <=> Diphosphate + GDP-mannose (R00885, EC 2.7.7.13). Catalysed by mannose-1-phosphate guanylyltransferase: MTP08_00745, MTP08_09090.

GDP-L-Fuc biosynthesis, GDP-Man => GDP-L-Fuc (module M01016, complete in this genome):
(1) GDP-mannose => GDP-4-dehydro-6-deoxy-D-mannose. GDP-mannose <=> GDP-4-dehydro-6-deoxy-D-mannose + H2O (R00888, EC 4.2.1.47). Catalysed by GDPmannose 4,6-dehydratase: gmd (MTP08_13260).
(2) GDP-4-dehydro-6-deoxy-D-mannose => GDP-L-fucose. GDP-L-fucose + NADP+ <=> GDP-4-dehydro-6-deoxy-D-mannose + NADPH + H+ (R05692, EC 1.1.1.271). Catalysed by GDP-L-fucose synthase: MTP08_13250.

Further reactions:
D-Fructose => D-Fructose 6-phosphate. ATP + D-Fructose <=> ADP + D-Fructose 6-phosphate (R00760, EC 2.7.1.4). Catalysed by fructokinase: MTP08_02970, MTP08_10720.
D-Fructose 6-phosphate => D-Fructose 1,6-bisphosphate. ATP + D-Fructose 6-phosphate <=> ADP + D-Fructose 1,6-bisphosphate (R00756, EC 2.7.1.11). Catalysed by 6-phosphofructokinase 1: pfkA (MTP08_01815).
D-Fructose 1,6-bisphosphate => D-Fructose 6-phosphate. D-Fructose 1,6-bisphosphate + H2O <=> D-Fructose 6-phosphate + Orthophosphate (R00762, EC 3.1.3.11). Catalysed by fructose-1,6-bisphosphatase I: fbp (MTP08_03370).
D-Fructose 1,6-bisphosphate <=> D-Glyceraldehyde 3-phosphate. D-Fructose 1,6-bisphosphate <=> Glycerone phosphate + D-Glyceraldehyde 3-phosphate (R01068, EC 4.1.2.13). Catalysed by fructose-bisphosphate aldolase, class II: fbaA (MTP08_14120).
D-Glyceraldehyde 3-phosphate <=> Glycerone phosphate (R01015, EC 5.3.1.1). Catalysed by triosephosphate isomerase (TIM): tpiA (MTP08_09920).
D-Fructose 1-phosphate <=> Glycerone phosphate + D-Glyceraldehyde (R02568, EC 4.1.2.13). Catalysed by fructose-bisphosphate aldolase, class II: fbaA.
Fructan => D-Fructose. Fructan(n+1) + H2O <=> D-Fructose + Fructan(n) (R00879, EC 3.2.1.80). Catalysed by fructan beta-fructosidase: MTP08_02945, MTP08_10745.
alpha-D-Glucose <=> D-Fructose (R00878, EC 5.3.1.5). Catalysed by xylose isomerase: xylA (MTP08_07095).
D-Allose 6-phosphate <=> D-Allulose 6-phosphate (R09030, EC 5.3.1.6). Catalysed by ribose 5-phosphate isomerase B: rpiB (MTP08_00050).
L-Fucose => L-Fucono-1,5-lactone. L-Fucose + NAD+ <=> L-Fucono-1,5-lactone + NADH + H+ (R08926, EC 1.1.1.122). Catalysed by D-threo-aldose 1-dehydrogenase: MTP08_05250.

Modules complete in this genome:
GDP-L-Fuc biosynthesis, GDP-Man => GDP-L-Fuc (M01016)
GDP-Man biosynthesis, Fru-6P => GDP-Man (M01000)
